Nucleotide interconversion in Proteus vulgaris MGYG HGUT 02516
Subsystem of AGORA2 Proteus vulgaris MGYG HGUT 02516, a genome-scale metabolic model of Proteus vulgaris MGYG HGUT 02516, version 2.01. It holds 66 reactions and 41 genes.
Reactions are grouped by the subsystem they have in other AGORA2 strains.

1. 2,3-Cyclic UMP 3-nucleotidohydrolase (23PDE2), EC 3.1.4.16
   2,3-cyclic UMP(1-) + H2O => 3-UMP(2-) + H+  (cytoplasm)
   Genes: Proteus_vulgaris_MGYG_HGUT_02516__.RAST.CDS.2108

2. 2,3-Cyclic CMP 3-nucleotidohydrolase (23PDE4), EC 3.1.4.16
   2,3-Cyclic CMP + H2O => 3-cmp + H+  (cytoplasm)
   Genes: Proteus_vulgaris_MGYG_HGUT_02516__.RAST.CDS.2108

3. 2,3-Cyclic AMP 3-nucleotidohydrolase (23PDE7), EC 3.1.4.16
   2,3-Cyclic AMP + H2O => 3-AMP(2-) + H+  (cytoplasm)
   Genes: Proteus_vulgaris_MGYG_HGUT_02516__.RAST.CDS.2108

4. 2,3-Cyclic GMP 3-nucleotidohydrolase (23PDE9), EC 3.1.4.16
   2,3-Cyclic GMP + H2O => 3-GMP + H+  (cytoplasm)
   Genes: Proteus_vulgaris_MGYG_HGUT_02516__.RAST.CDS.2108

5. Adenylate Kinase (ADK1), EC 2.7.4.3
   AMP + ATP <=> 2 ADP  (cytoplasm)
   Genes: Proteus_vulgaris_MGYG_HGUT_02516__.RAST.CDS.1807

6. Adenylate Cyclase (ADNCYC), EC 4.6.1.1
   ATP => 3,5-cyclic AMP(1-) + Diphosphate  (cytoplasm)
   Genes: Proteus_vulgaris_MGYG_HGUT_02516__.RAST.CDS.3299 or Proteus_vulgaris_MGYG_HGUT_02516__.RAST.CDS.2444 or Proteus_vulgaris_MGYG_HGUT_02516__.RAST.CDS.1025 or Proteus_vulgaris_MGYG_HGUT_02516__.RAST.CDS.3299 or Proteus_vulgaris_MGYG_HGUT_02516__.RAST.CDS.2444 or Proteus_vulgaris_MGYG_HGUT_02516__.RAST.CDS.1025

7. ADPribose Diphosphatase (ADPRDP), EC 3.6.1.13
   ADPribose + H2O => AMP + 2 H+ + alpha-D-Ribose 5-phosphate  (cytoplasm)
   Genes: Proteus_vulgaris_MGYG_HGUT_02516__.RAST.CDS.2432

8. Adenylosuccinate Synthase (ADSS), EC 6.3.4.4
   L-aspartate + GTP + IMP => N6-(1,2-Dicarboxyethyl)-AMP + GDP + 2 H+ + phosphate  (cytoplasm)
   Genes: Proteus_vulgaris_MGYG_HGUT_02516__.RAST.CDS.3264

9. AMP nucleosidase (AMPN), EC 3.2.2.4
   AMP + H2O => Adenine + alpha-D-Ribose 5-phosphate  (cytoplasm)
   Genes: Proteus_vulgaris_MGYG_HGUT_02516__.RAST.CDS.719

10. Purine-Nucleoside Phosphorylase (Adenosine) (PUNP1), EC 2.4.2.1
   Adenosine + phosphate <=> Adenine + alpha-D-Ribose 1-phosphate  (cytoplasm)
   Genes: Proteus_vulgaris_MGYG_HGUT_02516__.RAST.CDS.2326 or Proteus_vulgaris_MGYG_HGUT_02516__.RAST.CDS.2510

11. Purine-Nucleoside Phosphorylase (Xanthosine) (PUNP7), EC 2.4.2.-, 2.4.2.1
   phosphate + xanthosine <=> alpha-D-Ribose 1-phosphate + Xanthine  (cytoplasm)
   Genes: Proteus_vulgaris_MGYG_HGUT_02516__.RAST.CDS.2510 or Proteus_vulgaris_MGYG_HGUT_02516__.RAST.CDS.2326

12. Ap4A hydrolase (AP4AH), EC 3.6.1.41
   P(1),P(4)-bis(5-adenosyl) tetraphosphate(4-) + H2O => 2 ADP + 2 H+  (cytoplasm)
   Genes: Proteus_vulgaris_MGYG_HGUT_02516__.RAST.CDS.2420

13. 3, 5-Bisphosphate Nucleotidase (BPNT), EC 3.1.3.7, 3.1.3.97
   H2O + adenosine 3,5-bismonophosphate(4-) => AMP + phosphate  (cytoplasm)
   Genes: Proteus_vulgaris_MGYG_HGUT_02516__.RAST.CDS.3245

14. ATPcytidine 5-Phosphotransferase (CYTDK1), EC 2.7.1.213, 2.7.1.48
   ATP + Cytidine => ADP + CMP + H+  (cytoplasm)
   Genes: Proteus_vulgaris_MGYG_HGUT_02516__.RAST.CDS.1403

15. cytidine kinase (GTP) (CYTDK2), EC 2.7.1.213, 2.7.1.48
   Cytidine + GTP => CMP + GDP + H+  (cytoplasm)
   Genes: Proteus_vulgaris_MGYG_HGUT_02516__.RAST.CDS.1403

16. Cytidylate Kinase (CMP) (CYTK1), EC 2.7.4.14, 2.7.4.25
   ATP + CMP <=> ADP + CDP  (cytoplasm)
   Genes: Proteus_vulgaris_MGYG_HGUT_02516__.RAST.CDS.1339

17. Nucleoside-Diphosphate Kinase (ATP:CDP) (NDPK3), EC 2.7.4.6
   ATP + CDP <=> ADP + CTP  (cytoplasm)
   Genes: Proteus_vulgaris_MGYG_HGUT_02516__.RAST.CDS.1505

18. dCTP deaminase (DCTPD2), EC 3.5.4.13
   CTP + H2O + H+ => Ammonium + UTP  (cytoplasm)
   Genes: Proteus_vulgaris_MGYG_HGUT_02516__.RAST.CDS.1402

19. CTP Synthase (NH3) (CTPS1), EC 6.3.4.2
   ATP + Ammonium + UTP => ADP + CTP + 2 H+ + phosphate  (cytoplasm)
   Genes: Proteus_vulgaris_MGYG_HGUT_02516__.RAST.CDS.2282

20. ribonucleoside-triphosphate reductase (CTP) (RNTR3), EC 1.17.4.2
   CTP + Reduced thioredoxin => dCTP + H2O + Oxidized thioredoxin  (cytoplasm)
   Genes: Proteus_vulgaris_MGYG_HGUT_02516__.RAST.CDS.3184

21. dCTP deaminase (DCTPD), EC 3.5.4.13
   dCTP + H2O + H+ => dUTP + Ammonium  (cytoplasm)
   Genes: Proteus_vulgaris_MGYG_HGUT_02516__.RAST.CDS.1402

22. Nucleoside-Diphosphate Kinase (ATP:dUDP) (NDPK6), EC 2.7.4.6
   ATP + dUDP <=> ADP + dUTP  (cytoplasm)
   Genes: Proteus_vulgaris_MGYG_HGUT_02516__.RAST.CDS.1505

23. Nucleoside-Diphosphate Kinase (ATP:dCDP) (NDPK7), EC 2.7.4.6
   ATP + dCDP <=> ADP + dCTP  (cytoplasm)
   Genes: Proteus_vulgaris_MGYG_HGUT_02516__.RAST.CDS.1505

24. UTPcytidine 5-phosphotransferase (CYTDK4), EC 2.7.1.48
   Cytidine + UTP => CMP + H+ + UDP  (cytoplasm)
   Genes: Proteus_vulgaris_MGYG_HGUT_02516__.RAST.CDS.1403

25. Nucleoside-Diphosphate Kinase (ATP:UDP) (NDPK2), EC 2.7.4.6
   ATP + UDP <=> ADP + UTP  (cytoplasm)
   Genes: Proteus_vulgaris_MGYG_HGUT_02516__.RAST.CDS.1505

26. ribonucleoside-triphosphate reductase (UTP) (RNTR4), EC 1.17.4.2
   Reduced thioredoxin + UTP => dUTP + H2O + Oxidized thioredoxin  (cytoplasm)
   Genes: Proteus_vulgaris_MGYG_HGUT_02516__.RAST.CDS.3184

27. Ribonucleoside-Diphosphate Reductase (CDP) (RNDR3), EC 1.17.4.1
   CDP + Reduced thioredoxin => dCDP + H2O + Oxidized thioredoxin  (cytoplasm)
   Genes: Proteus_vulgaris_MGYG_HGUT_02516__.RAST.CDS.185 or (Proteus_vulgaris_MGYG_HGUT_02516__.RAST.CDS.22 and Proteus_vulgaris_MGYG_HGUT_02516__.RAST.CDS.21 and Proteus_vulgaris_MGYG_HGUT_02516__.RAST.CDS.20) or Proteus_vulgaris_MGYG_HGUT_02516__.RAST.CDS.186

28. Cytidylate Kinase (dCMP) (CYTK2), EC 2.7.4.13, 2.7.4.14, 2.7.4.25
   ATP + dCMP <=> ADP + dCDP  (cytoplasm)
   Genes: Proteus_vulgaris_MGYG_HGUT_02516__.RAST.CDS.1339

29. Deoxyguanylate Kinase (dGMP:ATP) (DGK1), EC 2.7.4.12, 2.7.4.13, 2.7.4.8
   ATP + dGMP <=> ADP + dGDP  (cytoplasm)
   Genes: Proteus_vulgaris_MGYG_HGUT_02516__.RAST.CDS.2778

30. Nucleoside-Diphosphate Kinase (ATP:dGDP) (NDPK5), EC 2.7.4.6
   ATP + dGDP <=> ADP + dGTP  (cytoplasm)
   Genes: Proteus_vulgaris_MGYG_HGUT_02516__.RAST.CDS.1505

31. Nucleoside triphosphate tripolyhydrolase (NTPTP1), EC 3.1.5.1
   dGTP + H2O => Deoxyguanosine + triphosphate(5-)  (cytoplasm)
   Genes: Proteus_vulgaris_MGYG_HGUT_02516__.RAST.CDS.2275

32. adenylate kinase (Inorganic triphosphate) (ADK2), EC 2.7.4.3
   AMP + triphosphate(5-) <=> ADP + Diphosphate  (cytoplasm)
   Genes: Proteus_vulgaris_MGYG_HGUT_02516__.RAST.CDS.1807

33. Deoxyuridine Kinase (ATP:Deoxyuridine) (DURIK1), EC 2.7.1.145, 2.7.1.21
   ATP + Deoxyuridine => ADP + dUMP + H+  (cytoplasm)
   Genes: Proteus_vulgaris_MGYG_HGUT_02516__.RAST.CDS.541

34. Thymidylate Synthase (TMDS), EC 2.1.1.45
   dUMP + 5,10-Methylenetetrahydrofolate => 7,8-Dihydrofolate + dTMP  (cytoplasm)
   Genes: Proteus_vulgaris_MGYG_HGUT_02516__.RAST.CDS.2402

35. DTMP Kinase (DTMPK), EC 2.7.4.12, 2.7.4.13, 2.7.4.9
   ATP + dTMP => ADP + dTDP  (cytoplasm)
   Genes: Proteus_vulgaris_MGYG_HGUT_02516__.RAST.CDS.1157

36. Nucleoside-Diphosphate Kinase (ATP:dTDP) (NDPK4), EC 2.7.4.6
   ATP + dTDP <=> ADP + dTTP  (cytoplasm)
   Genes: Proteus_vulgaris_MGYG_HGUT_02516__.RAST.CDS.1505

37. Deoxyuridine Phosphorylase (DURIPP), EC 2.4.2.1, 2.4.2.2, 2.4.2.3, 2.4.2.4
   Deoxyuridine + phosphate <=> 2-Deoxy-D-ribose 1-phosphate + uracil  (cytoplasm)
   Genes: Proteus_vulgaris_MGYG_HGUT_02516__.RAST.CDS.2510 or Proteus_vulgaris_MGYG_HGUT_02516__.RAST.CDS.2326

38. guanosine-5-triphosphate,3-diphosphate diphosphatase (GTPDPDP), EC 3.6.1.40
   Guanosine 3-diphosphate 5-triphosphate + H2O => H+ + phosphate + Guanosine 3,5-bis(diphosphate)  (cytoplasm)
   Genes: Proteus_vulgaris_MGYG_HGUT_02516__.RAST.CDS.3320

39. guanosine-3,5-bis(diphosphate) 3-diphosphatase (PPGPPDP), EC 3.1.7.2
   H2O + Guanosine 3,5-bis(diphosphate) => GDP + Diphosphate  (cytoplasm)
   Genes: Proteus_vulgaris_MGYG_HGUT_02516__.RAST.CDS.2780

40. IMP Dehydrogenase (IMPD), EC 1.1.1.205
   H2O + IMP + NAD+ => H+ + NADH + Xanthosine 5-phosphate  (cytoplasm)
   Genes: Proteus_vulgaris_MGYG_HGUT_02516__.RAST.CDS.461

41. GMP Synthase (GMPS2), EC 6.3.5.2
   ATP + L-glutamine + H2O + Xanthosine 5-phosphate => AMP + L-glutamate + GMP + 2 H+ + Diphosphate  (cytoplasm)
   Genes: Proteus_vulgaris_MGYG_HGUT_02516__.RAST.CDS.462

42. Guanylate Kinase (GMP:ATP) (GK1), EC 2.7.4.8
   ATP + GMP <=> ADP + GDP  (cytoplasm)
   Genes: Proteus_vulgaris_MGYG_HGUT_02516__.RAST.CDS.2778

43. guanylate kinase (GMPdATP) (GK2), EC 2.7.4.8
   dATP + GMP <=> dADP + GDP  (cytoplasm)
   Genes: Proteus_vulgaris_MGYG_HGUT_02516__.RAST.CDS.2778

44. Nucleoside-Diphosphate Kinase (ATP:dADP) (NDPK8), EC 2.7.4.6
   ATP + dADP <=> ADP + dATP  (cytoplasm)
   Genes: Proteus_vulgaris_MGYG_HGUT_02516__.RAST.CDS.1505

45. ATP:AMP Phosphotransferase Ec:2.7.4.11 (r0345)
   ATP + dAMP(2-) <=> ADP + dADP  (cytoplasm)
   Genes: Proteus_vulgaris_MGYG_HGUT_02516__.RAST.CDS.1807

46. 5-Nucleotidase (GMP) (NTD9), EC 3.1.3.5
   GMP + H2O => Guanosine + phosphate  (cytoplasm)
   Genes: Proteus_vulgaris_MGYG_HGUT_02516__.RAST.CDS.2110 or Proteus_vulgaris_MGYG_HGUT_02516__.RAST.CDS.1801 or Proteus_vulgaris_MGYG_HGUT_02516__.RAST.CDS.1272

47. Guanosine ribohydrolase (GNNUC), EC 3.2.2.1
   Guanosine + H2O => Guanine + D-ribose  (cytoplasm)
   Genes: Proteus_vulgaris_MGYG_HGUT_02516__.RAST.CDS.1293

48. guanosine kinase (GSNK), EC 2.7.1.73
   ATP + Guanosine => ADP + GMP + H+  (cytoplasm)
   Genes: Proteus_vulgaris_MGYG_HGUT_02516__.RAST.CDS.1804

49. 5-Nucleotidase (XMP) (NTD10), EC 3.1.3.5
   H2O + Xanthosine 5-phosphate => phosphate + xanthosine  (cytoplasm)
   Genes: Proteus_vulgaris_MGYG_HGUT_02516__.RAST.CDS.2110 or Proteus_vulgaris_MGYG_HGUT_02516__.RAST.CDS.1801 or Proteus_vulgaris_MGYG_HGUT_02516__.RAST.CDS.1272

50. Xanthosine hydrolase (XTSNH), EC 3.2.2.8
   H2O + xanthosine => D-ribose + Xanthine  (cytoplasm)
   Genes: Proteus_vulgaris_MGYG_HGUT_02516__.RAST.CDS.1293

51. Inosine hydrolase (INSH), EC 3.2.2.8
   H2O + Inosine => Hypoxanthine + D-ribose  (cytoplasm)
   Genes: Proteus_vulgaris_MGYG_HGUT_02516__.RAST.CDS.1293

52. Nucleoside-Diphosphate Kinase (ATP:GDP) (NDPK1), EC 2.7.4.6
   ATP + GDP <=> ADP + GTP  (cytoplasm)
   Genes: Proteus_vulgaris_MGYG_HGUT_02516__.RAST.CDS.1505

53. 5-Nucleotidase (dAMP) (NTD6), EC 3.1.3.5, 3.1.3.89
   dAMP(2-) + H2O => 2-deoxyadenosine + phosphate  (cytoplasm)
   Genes: Proteus_vulgaris_MGYG_HGUT_02516__.RAST.CDS.1801 or Proteus_vulgaris_MGYG_HGUT_02516__.RAST.CDS.1272 or Proteus_vulgaris_MGYG_HGUT_02516__.RAST.CDS.2110

54. Deoxyadenosine Deaminase (DADA), EC 3.5.4.4
   2-deoxyadenosine + H2O + H+ => Deoxyinosine + Ammonium  (cytoplasm)
   Genes: Proteus_vulgaris_MGYG_HGUT_02516__.RAST.CDS.838

55. 5-Nucleotidase (AMP) (NTD7), EC 3.1.3.5
   AMP + H2O => Adenosine + phosphate  (cytoplasm)
   Genes: Proteus_vulgaris_MGYG_HGUT_02516__.RAST.CDS.2110 or Proteus_vulgaris_MGYG_HGUT_02516__.RAST.CDS.1801 or Proteus_vulgaris_MGYG_HGUT_02516__.RAST.CDS.1272

56. 5-Nucleotidase (dGMP) (NTD8), EC 3.1.3.5, 3.1.3.89
   dGMP + H2O => Deoxyguanosine + phosphate  (cytoplasm)
   Genes: Proteus_vulgaris_MGYG_HGUT_02516__.RAST.CDS.2110 or Proteus_vulgaris_MGYG_HGUT_02516__.RAST.CDS.1801 or Proteus_vulgaris_MGYG_HGUT_02516__.RAST.CDS.1272

57. Ribonucleoside-Diphosphate Reductase (ADP) (RNDR1), EC 1.17.4.1
   ADP + Reduced thioredoxin => dADP + H2O + Oxidized thioredoxin  (cytoplasm)
   Genes: Proteus_vulgaris_MGYG_HGUT_02516__.RAST.CDS.185 or (Proteus_vulgaris_MGYG_HGUT_02516__.RAST.CDS.22 and Proteus_vulgaris_MGYG_HGUT_02516__.RAST.CDS.21 and Proteus_vulgaris_MGYG_HGUT_02516__.RAST.CDS.20) or Proteus_vulgaris_MGYG_HGUT_02516__.RAST.CDS.186

58. Ribonucleoside-Diphosphate Reductase (GDP) (RNDR2), EC 1.17.4.1
   GDP + Reduced thioredoxin => dGDP + H2O + Oxidized thioredoxin  (cytoplasm)
   Genes: Proteus_vulgaris_MGYG_HGUT_02516__.RAST.CDS.185 or (Proteus_vulgaris_MGYG_HGUT_02516__.RAST.CDS.22 and Proteus_vulgaris_MGYG_HGUT_02516__.RAST.CDS.21 and Proteus_vulgaris_MGYG_HGUT_02516__.RAST.CDS.20) or Proteus_vulgaris_MGYG_HGUT_02516__.RAST.CDS.186

59. Ribonucleoside-Diphosphate Reductase (UDP) (RNDR4), EC 1.17.4.1
   Reduced thioredoxin + UDP => dUDP + H2O + Oxidized thioredoxin  (cytoplasm)
   Genes: Proteus_vulgaris_MGYG_HGUT_02516__.RAST.CDS.185 or (Proteus_vulgaris_MGYG_HGUT_02516__.RAST.CDS.21 and Proteus_vulgaris_MGYG_HGUT_02516__.RAST.CDS.20 and Proteus_vulgaris_MGYG_HGUT_02516__.RAST.CDS.22) or Proteus_vulgaris_MGYG_HGUT_02516__.RAST.CDS.186

60. ribonucleoside-triphosphate reductase (ATP) (RNTR1), EC 1.17.4.2
   ATP + Reduced thioredoxin => dATP + H2O + Oxidized thioredoxin  (cytoplasm)
   Genes: Proteus_vulgaris_MGYG_HGUT_02516__.RAST.CDS.3184

61. ribonucleoside-triphosphate reductase (GTP) (RNTR2), EC 1.17.4.2
   GTP + Reduced thioredoxin => dGTP + H2O + Oxidized thioredoxin  (cytoplasm)
   Genes: Proteus_vulgaris_MGYG_HGUT_02516__.RAST.CDS.3184

62. Sulfate Adenylyltransferase (SADT), EC 2.7.7.4
   ATP + H+ + sulfate => 5-adenylyl sulfate(2-) + Diphosphate  (cytoplasm)
   Genes: Proteus_vulgaris_MGYG_HGUT_02516__.RAST.CDS.1857 or Proteus_vulgaris_MGYG_HGUT_02516__.RAST.CDS.1856

63. Adenylyl-Sulfate Kinase (ADSK), EC 2.7.1.25
   5-adenylyl sulfate(2-) + ATP => ADP + H+ + Phosphoadenosine phosphosulfate  (cytoplasm)
   Genes: Proteus_vulgaris_MGYG_HGUT_02516__.RAST.CDS.1855

64. Thymidine Kinase (ATP:Thymidine) (TMDK1), EC 2.7.1.145, 2.7.1.21
   ATP + Thymidine => ADP + dTMP + H+  (cytoplasm)
   Genes: Proteus_vulgaris_MGYG_HGUT_02516__.RAST.CDS.541

65. ITPcytidine 5-phosphotransferase (CYTDK3), EC 2.7.4.14
   Cytidine + ITP(3-) => CMP + H+ + IDP(3-)  (cytoplasm)
   Genes: Proteus_vulgaris_MGYG_HGUT_02516__.RAST.CDS.1339

66. Nucleoside-Diphosphate Kinase (ATP:IDP) (NDPK9), EC 2.7.4.6
   ATP + IDP(3-) <=> ADP + ITP(3-)  (cytoplasm)
   Genes: Proteus_vulgaris_MGYG_HGUT_02516__.RAST.CDS.1505